Naphthalene degradation - Mycetohabitans rhizoxinica
KEGG pathway brh00626
Organism: Mycetohabitans rhizoxinica (Prokaryotes > Bacteria > Betaproteobacteria > Mycetohabitans)
Projected from a reference pathway through KEGG orthologs, so not all of it need apply to this organism.
Class: Metabolism > Xenobiotics biodegradation and metabolism

Reactions
* 1-Hydroxymethylnaphthalene => 1-Naphthaldehyde. 1-Hydroxymethylnaphthalene + NAD+ <=> 1-Naphthaldehyde + NADH + H+ (R06917, EC 1.1.1.1). Catalysed by alcohol dehydrogenase, propanol-preferring: RBRH_01957.
* (2-Naphthyl)methanol => 2-Naphthaldehyde. (2-Naphthyl)methanol + NAD+ <=> 2-Naphthaldehyde + NADH + H+ (R06927, EC 1.1.1.1). Catalysed by alcohol dehydrogenase, propanol-preferring: RBRH_01957.
